Organism: Vibrio ruber DSM 16370. Proteins placed by automatic annotation (unreviewed entries).

Sub-pathway: 1-deoxy-D-xylulose 5-phosphate from D-glyceraldehyde 3-phosphate and pyruvate
Step 1 of 1: 1-deoxy-D-xylulose-5-phosphate synthase (EC 2.2.1.7). Genes: dxs (VR7878_00310, A0A1R4LA24)
  D-glyceraldehyde 3-phosphate + pyruvate + H(+) = 1-deoxy-D-xylulose 5-phosphate + CO2 [RHEA:12605]

Pathway: 1-deoxy-D-xylulose 5-phosphate biosynthesis (metabolic intermediate biosynthesis) in Vibrio ruber DSM 16370.
